AMP biosynthesis via salvage pathway in Paraphoma chrysanthemicola

Class: Purine metabolism. Proteins placed by automatic annotation (unreviewed entries).

Sub-pathway: AMP from adenine
Step 1 of 1: adenine phosphoribosyltransferase (EC 2.4.2.7). Genes: FB567DRAFT_237326 (A0A8K0RE24)
  AMP + diphosphate = 5-phospho-alpha-D-ribose 1-diphosphate + adenine [RHEA:16609]

Not placed at a step:
Other members. Genes: PAN3 (FB567DRAFT_551623, A0A8K0R0Z1)
